One subsystem of EMBL GEMs Coxiella endosymbiont of Amblyomma americanum, a genome-scale metabolic model of Coxiella endosymbiont of Amblyomma americanum: 105 reactions and 10 genes.
The model file names no subsystems; reactions are grouped by the subsystem or pathway that their identifiers have in BiGG, VMH, KEGG or MetaCyc, so a group may be only a fragment of its pathway.

1. Acyl-(acyl carrier protein):phosphate acyltransferase (C12:0)
   Dodecanoyl-ACP (n-C12:0ACP) + H+ + Phosphate → Acyl carrier protein + Dodecanoly-phosphate (n-C12:0)  (cytosol)
   Genes: WP_039670135.1 and WP_039670139.1

2. Acyl-phosphate:glycerol-3-phosphate acyltransferase (C12:0)
   Dodecanoly-phosphate (n-C12:0) + Glycerol 3-phosphate → 1-dodecanoyl-sn-glycerol 3-phosphate + H+ + Phosphate  (cytosol)
   Genes: WP_039670106.1

3. 1-tetradecanoyl-sn-glycerol 3-phosphate O-acyltransferase (n-C12:0), EC 2.3.1.51
   1-dodecanoyl-sn-glycerol 3-phosphate + Dodecanoyl-ACP (n-C12:0ACP) → Acyl carrier protein + 1,2-didodecanoyl-sn-glycerol 3-phosphate  (cytosol)

4. CDP-diacylglycerol synthetase (n-C12:0), EC 2.7.7.41
   CTP + H+ + 1,2-didodecanoyl-sn-glycerol 3-phosphate → CDP-1,2-didodecanoylglycerol + Diphosphate  (cytosol)
   Genes: WP_039669856.1

5. Phosphatidylglycerol synthase (n-C12:0), EC 2.7.8.5
   CDP-1,2-didodecanoylglycerol + Glycerol 3-phosphate → CMP + H+ + Phosphatidylglycerophosphate (didodecanoyl, n-C12:0)  (cytosol)
   Genes: WP_039670099.1

6. Phosphatidylglycerol phosphate phosphatase (n-C14:0), EC 3.1.3.27
   H2O + Phosphatidylglycerophosphate (didodecanoyl, n-C12:0) → Phosphatidylglycerol (didodecanoyl, n-C12:0) + Phosphate  (cytosol)
   Genes: WP_084588722.1

7. Phosphatidylserine syntase (n-C12:0), EC 2.7.8.8
   CDP-1,2-didodecanoylglycerol + L-Serine → CMP + H+ + Phosphatidylserine (didodecanoyl, n-C12:0)  (cytosol)
   Genes: WP_039669914.1

8. Phosphatidylserine decarboxylase (n-C12:0), EC 4.1.1.65
   H+ + Phosphatidylserine (didodecanoyl, n-C12:0) → CO2 + Phosphatidylethanolamine (didodecanoyl, n-C12:0)  (cytosol)
   Genes: WP_039669767.1

9. Acyl-(acyl carrier protein):phosphate acyltransferase (C14:0)
   H+ + Myristoyl-ACP (n-C14:0ACP) + Phosphate → Acyl carrier protein + Tetradecanoyl-phosphate (n-C14:0)  (cytosol)
   Genes: WP_039670135.1 and WP_039670139.1

10. Acyl-phosphate:glycerol-3-phosphate acyltransferase (C14:0)
   Glycerol 3-phosphate + Tetradecanoyl-phosphate (n-C14:0) → 1-tetradecanoyl-sn-glycerol 3-phosphate + H+ + Phosphate  (cytosol)
   Genes: WP_039670106.1

11. 1-tetradecanoyl-sn-glycerol 3-phosphate O-acyltransferase (n-C14:0), EC 2.3.1.51
   1-tetradecanoyl-sn-glycerol 3-phosphate + Myristoyl-ACP (n-C14:0ACP) → Acyl carrier protein + 1,2-ditetradecanoyl-sn-glycerol 3-phosphate  (cytosol)

12. CDP-diacylglycerol synthetase (n-C14:0), EC 2.7.7.41
   CTP + H+ + 1,2-ditetradecanoyl-sn-glycerol 3-phosphate → CDP-1,2-ditetradecanoylglycerol + Diphosphate  (cytosol)
   Genes: WP_039669856.1

13. Phosphatidylglycerol synthase (n-C14:0)
   CDP-1,2-ditetradecanoylglycerol + Glycerol 3-phosphate → CMP + H+ + Phosphatidylglycerophosphate (ditetradecanoyl, n-C14:0)  (cytosol)
   Genes: WP_039670099.1

14. Phosphatidylglycerol phosphate phosphatase (n-C14:0)
   H2O + Phosphatidylglycerophosphate (ditetradecanoyl, n-C14:0) → Phosphatidylglycerol (ditetradecanoyl, n-C14:0) + Phosphate  (cytosol)
   Genes: WP_084588722.1

15. Phosphatidylserine syntase (n-C14:0)
   CDP-1,2-ditetradecanoylglycerol + L-Serine → CMP + H+ + Phosphatidylserine (ditetradecanoyl, n-C14:0)  (cytosol)

16. Phosphatidylserine decarboxylase (n-C14:0)
   H+ + Phosphatidylserine (ditetradecanoyl, n-C14:0) → CO2 + Phosphatidylethanolamine (ditetradecanoyl, n-C14:0)  (cytosol)
   Genes: WP_039669767.1

17. Acyl-(acyl carrier protein):phosphate acyltransferase (C14:1)
   H+ + Phosphate + Cis-tetradec-7-enoyl-[acyl-carrier protein] (n-C14:1) → Acyl carrier protein + Tetradecanoyl-phosphate (n-C14:1)  (cytosol)
   Genes: WP_039670135.1 and WP_039670139.1

18. Acyl-phosphate:glycerol-3-phosphate acyltransferase (C14:1)
   Glycerol 3-phosphate + Tetradecanoyl-phosphate (n-C14:1) → 1-tetradec-7-enoyl-sn-glycerol 3-phosphate + H+ + Phosphate  (cytosol)
   Genes: WP_039670106.1

19. 1-tetradec-7-enoyl-sn-glycerol 3-phosphate O-acyltransferase (n-C14:1), EC 2.3.1.51
   1-tetradec-7-enoyl-sn-glycerol 3-phosphate + Cis-tetradec-7-enoyl-[acyl-carrier protein] (n-C14:1) → Acyl carrier protein + 1,2-ditetradec-7-enoyl-sn-glycerol 3-phosphate  (cytosol)

20. CDP-diacylglycerol synthetase (n-C14:1), EC 2.7.7.41
   CTP + H+ + 1,2-ditetradec-7-enoyl-sn-glycerol 3-phosphate → CDP-1,2-ditetradec-7-enoylglycerol + Diphosphate  (cytosol)
   Genes: WP_039669856.1

21. Phosphatidylglycerol synthase (n-C14:1)
   CDP-1,2-ditetradec-7-enoylglycerol + Glycerol 3-phosphate → CMP + H+ + Phosphatidylglycerophosphate (ditetradec-7-enoyl, n-C14:1)  (cytosol)
   Genes: WP_039670099.1

22. Phosphatidylglycerol phosphate phosphatase (n-C14:1)
   H2O + Phosphatidylglycerophosphate (ditetradec-7-enoyl, n-C14:1) → Phosphatidylglycerol (ditetradec-7-enoyl, n-C14:1) + Phosphate  (cytosol)
   Genes: WP_084588722.1

23. Phosphatidylserine syntase (n-C14:1)
   CDP-1,2-ditetradec-7-enoylglycerol + L-Serine → CMP + H+ + Phosphatidylserine (ditetradec-7-enoyl, n-C14:1)  (cytosol)

24. Phosphatidylserine decarboxylase (n-C14:1)
   H+ + Phosphatidylserine (ditetradec-7-enoyl, n-C14:1) → CO2 + Phosphatidylethanolamine (ditetradec-7-enoyl, n-C14:1)  (cytosol)
   Genes: WP_039669767.1

25. Acyl-(acyl carrier protein):phosphate acyltransferase (C16:0)
   H+ + Palmitoyl-ACP (n-C16:0ACP) + Phosphate → Acyl carrier protein + Hexadecanoyl-phosphate (n-C16:0)  (cytosol)
   Genes: WP_039670135.1 and WP_039670139.1

26. Acyl-phosphate:glycerol-3-phosphate acyltransferase (C16:0)
   Glycerol 3-phosphate + Hexadecanoyl-phosphate (n-C16:0) → 1-hexadecanoyl-sn-glycerol 3-phosphate + H+ + Phosphate  (cytosol)
   Genes: WP_039670106.1

27. 1-hexadecanoyl-sn-glycerol 3-phosphate O-acyltransferase (n-C16:0), EC 2.3.1.51
   1-hexadecanoyl-sn-glycerol 3-phosphate + Palmitoyl-ACP (n-C16:0ACP) → Acyl carrier protein + 1,2-dihexadecanoyl-sn-glycerol 3-phosphate  (cytosol)

28. CDP-diacylglycerol synthetase (n-C16:0), EC 2.7.7.41
   CTP + H+ + 1,2-dihexadecanoyl-sn-glycerol 3-phosphate → CDP-1,2-dihexadecanoylglycerol + Diphosphate  (cytosol)
   Genes: WP_039669856.1

29. Phosphatidylglycerol synthase (n-C16:0), EC 2.7.8.5
   CDP-1,2-dihexadecanoylglycerol + Glycerol 3-phosphate → CMP + H+ + Phosphatidylglycerophosphate (dihexadecanoyl, n-C16:0)  (cytosol)
   Genes: WP_039670099.1

30. Phosphatidylglycerol phosphate phosphatase (n-C16:0), EC 3.1.3.27
   H2O + Phosphatidylglycerophosphate (dihexadecanoyl, n-C16:0) → Phosphatidylglycerol (dihexadecanoyl, n-C16:0) + Phosphate  (cytosol)
   Genes: WP_084588722.1

31. Phosphatidylserine syntase (n-C16:0), EC 2.7.8.8
   CDP-1,2-dihexadecanoylglycerol + L-Serine → CMP + H+ + Phosphatidylserine (dihexadecanoyl, n-C16:0)  (cytosol)
   Genes: WP_039669914.1

32. Phosphatidylserine decarboxylase (n-C16:0), EC 4.1.1.65
   H+ + Phosphatidylserine (dihexadecanoyl, n-C16:0) → CO2 + Phosphatidylethanolamine (dihexadecanoyl, n-C16:0)  (cytosol)
   Genes: WP_039669767.1

33. Acyl-(acyl carrier protein):phosphate acyltransferase (C16:1)
   H+ + Cis-hexadec-9-enoyl-[acyl-carrier protein] (n-C16:1) + Phosphate → Acyl carrier protein + Hexadecanoyl-phosphate (n-C16:1)  (cytosol)
   Genes: WP_039670135.1 and WP_039670139.1

34. Acyl-phosphate:glycerol-3-phosphate acyltransferase (C16:1)
   Glycerol 3-phosphate + Hexadecanoyl-phosphate (n-C16:1) → 1-hexadec-9-enoyl-sn-glycerol 3-phosphate + H+ + Phosphate  (cytosol)
   Genes: WP_039670106.1

35. 1-hexadec-7-enoyl-sn-glycerol 3-phosphate O-acyltransferase (n-C16:1), EC 2.3.1.51
   1-hexadec-9-enoyl-sn-glycerol 3-phosphate + Cis-hexadec-9-enoyl-[acyl-carrier protein] (n-C16:1) → Acyl carrier protein + 1,2-dihexadec-9-enoyl-sn-glycerol 3-phosphate  (cytosol)

36. CDP-diacylglycerol synthetase (n-C16:1), EC 2.7.7.41
   CTP + H+ + 1,2-dihexadec-9-enoyl-sn-glycerol 3-phosphate → CDP-1,2-dihexadec-9-enoylglycerol + Diphosphate  (cytosol)
   Genes: WP_039669856.1

37. Phosphatidylglycerol synthase (n-C16:1), EC 2.7.8.5
   CDP-1,2-dihexadec-9-enoylglycerol + Glycerol 3-phosphate → CMP + H+ + Phosphatidylglycerophosphate (dihexadec-9-enoyl, n-C16:1)  (cytosol)
   Genes: WP_039670099.1

38. Phosphatidylglycerol phosphate phosphatase (n-C16:1), EC 3.1.3.27
   H2O + Phosphatidylglycerophosphate (dihexadec-9-enoyl, n-C16:1) → Phosphatidylglycerol (dihexadec-9-enoyl, n-C16:1) + Phosphate  (cytosol)
   Genes: WP_084588722.1

39. Phosphatidylserine syntase (n-C16:1), EC 2.7.8.8
   CDP-1,2-dihexadec-9-enoylglycerol + L-Serine → CMP + H+ + Phosphatidylserine (dihexadec-9-enoyl, n-C16:1)  (cytosol)
   Genes: WP_039669914.1

40. Phosphatidylserine decarboxylase (n-C16:1), EC 4.1.1.65
   H+ + Phosphatidylserine (dihexadec-9-enoyl, n-C16:1) → CO2 + Phosphatidylethanolamine (dihexadec-9enoyl, n-C16:1)  (cytosol)
   Genes: WP_039669767.1

41. Acyl-(acyl carrier protein):phosphate acyltransferase (C18:0)
   H+ + Octadecanoyl-ACP (n-C18:0ACP) + Phosphate → Acyl carrier protein + Octadecanoyl-phosphate (n-C18:0)  (cytosol)
   Genes: WP_039670135.1 and WP_039670139.1

42. Acyl-phosphate:glycerol-3-phosphate acyltransferase (C18:0)
   Glycerol 3-phosphate + Octadecanoyl-phosphate (n-C18:0) → 1-octadecanoyl-sn-glycerol 3-phosphate + H+ + Phosphate  (cytosol)
   Genes: WP_039670106.1

43. 1-octadecanoyl-sn-glycerol 3-phosphate O-acyltransferase (n-C18:0), EC 2.3.1.51
   1-octadecanoyl-sn-glycerol 3-phosphate + Octadecanoyl-ACP (n-C18:0ACP) → Acyl carrier protein + 1,2-dioctadecanoyl-sn-glycerol 3-phosphate  (cytosol)

44. CDP-diacylglycerol synthetase (n-C18:0), EC 2.7.7.41
   CTP + H+ + 1,2-dioctadecanoyl-sn-glycerol 3-phosphate → CDP-1,2-dioctadecanoylglycerol + Diphosphate  (cytosol)
   Genes: WP_039669856.1

45. Phosphatidylglycerol synthase (n-C18:0), EC 2.7.8.5
   CDP-1,2-dioctadecanoylglycerol + Glycerol 3-phosphate → CMP + H+ + Phosphatidylglycerophosphate (dioctadecanoyl, n-C18:0)  (cytosol)
   Genes: WP_039670099.1

46. Phosphatidylglycerol phosphate phosphatase (n-C18:0), EC 3.1.3.27
   H2O + Phosphatidylglycerophosphate (dioctadecanoyl, n-C18:0) → Phosphatidylglycerol (dioctadecanoyl, n-C18:0) + Phosphate  (cytosol)
   Genes: WP_084588722.1

47. Phosphatidylserine syntase (n-C18:0), EC 2.7.8.8
   CDP-1,2-dioctadecanoylglycerol + L-Serine → CMP + H+ + Phosphatidylserine (dioctadecanoyl, n-C18:0)  (cytosol)
   Genes: WP_039669914.1

48. Phosphatidylserine decarboxylase (n-C18:0), EC 4.1.1.65
   H+ + Phosphatidylserine (dioctadecanoyl, n-C18:0) → CO2 + Phosphatidylethanolamine (dioctadecanoyl, n-C18:0)  (cytosol)
   Genes: WP_039669767.1

49. Acyl-(acyl carrier protein):phosphate acyltransferase (C18:1)
   H+ + Cis-octadec-11-enoyl-[acyl-carrier protein] (n-C18:1) + Phosphate → Acyl carrier protein + Octadecanoyl-phosphate (n-C18:1)  (cytosol)
   Genes: WP_039670135.1 and WP_039670139.1

50. Acylphosphatase (C18:1)
   H2O + Octadecanoyl-phosphate (n-C18:1) → 2 H+ + Octadecenoate (n-C18:1) + Phosphate  (cytosol)

51. Diacylglycerol kinase (n-C12:0)
   1,2-Diacyl-sn-glycerol (didodecanoyl, n-C12:0) + ATP → ADP + H+ + 1,2-didodecanoyl-sn-glycerol 3-phosphate  (cytosol)

52. Diacylglycerol kinase (n-C14:0)
   1,2-Diacyl-sn-glycerol (ditetradecanoyl, n-C14:0) + ATP → ADP + H+ + 1,2-ditetradecanoyl-sn-glycerol 3-phosphate  (cytosol)

53. Diacylglycerol kinase (n-C14:1)
   1,2-Diacyl-sn-glycerol (ditetradec-7-enoyl, n-C14:1) + ATP → ADP + H+ + 1,2-ditetradec-7-enoyl-sn-glycerol 3-phosphate  (cytosol)

54. Diacylglycerol kinase (n-C16:1)
   1,2-Diacyl-sn-glycerol (dihexadec-9-enoyl, n-C16:1) + ATP → ADP + H+ + 1,2-dihexadec-9-enoyl-sn-glycerol 3-phosphate  (cytosol)

55. Diacylglycerol kinase (n-C18:1)
   1,2-Diacyl-sn-glycerol (dioctadec-11-enoyl, n-C18:1) + ATP → ADP + H+ + 1,2-dioctadec-11-enoyl-sn-glycerol 3-phosphate  (cytosol)

56. CDP-diacylglycerol synthetase (n-C18:1), EC 2.7.7.41
   CTP + H+ + 1,2-dioctadec-11-enoyl-sn-glycerol 3-phosphate → CDP-1,2-dioctadec-11-enoylglycerol + Diphosphate  (cytosol)
   Genes: WP_039669856.1

57. Phosphatidylglycerol synthase (n-C18:1), EC 2.7.8.5
   CDP-1,2-dioctadec-11-enoylglycerol + Glycerol 3-phosphate → CMP + H+ + Phosphatidylglycerophosphate (dioctadec-11-enoyl, n-C18:1)  (cytosol)
   Genes: WP_039670099.1

58. Phosphatidylglycerol phosphate phosphatase (n-C18:1), EC 3.1.3.27
   H2O + Phosphatidylglycerophosphate (dioctadec-11-enoyl, n-C18:1) → Phosphatidylglycerol (dioctadec-11-enoyl, n-C18:1) + Phosphate  (cytosol)
   Genes: WP_084588722.1

59. Phosphatidylserine syntase (n-C18:1), EC 2.7.8.8
   CDP-1,2-dioctadec-11-enoylglycerol + L-Serine → CMP + H+ + Phosphatidylserine (dioctadec-11-enoyl, n-C18:1)  (cytosol)
   Genes: WP_039669914.1

60. Phosphatidylserine decarboxylase (n-C18:1), EC 4.1.1.65
   H+ + Phosphatidylserine (dioctadec-11-enoyl, n-C18:1) → CO2 + Phosphatidylethanolamine (dioctadec-11-enoyl, n-C18:1)  (cytosol)
   Genes: WP_039669767.1

61. Glycerol-3-phosphate dehydrogenase (NADP), EC 1.1.1.94
   Dihydroxyacetone phosphate + H+ + NADPH → Glycerol 3-phosphate + NADP+  (cytosol)
   Genes: WP_039669812.1

62. Lysophospholipase L2 (2-acylglycerophosphotidate, n-C16:1)
   2-hexadec-9-enoyl-sn-glycerol 3-phosphate + H2O → Glycerol 3-phosphate + 2 H+ + Hexadecenoate (n-C16:1)  (cytosol)

63. Lysophospholipase L2 (2-acylglycerophosphoethanolamine, n-C14:1)
   2-Acyl-sn-glycero-3-phosphoethanolamine (n-C14:1) + H2O → Sn-Glycero-3-phosphoethanolamine + H+ + Tetradecenoate (n-C14:1)  (cytosol)

64. Glycerophosphodiester phosphodiesterase (Glycerophosphoethanolamine), EC 3.1.4.46
   Sn-Glycero-3-phosphoethanolamine + H2O → Ethanolamine + Glycerol 3-phosphate + H+  (cytosol)

65. Phosphatidylglycerol phosphate phosphatase (periplasm, n-C14:0), EC 3.1.3.27
   H2O + Phosphatidylglycerophosphate (didodecanoyl, n-C12:0) → Phosphatidylglycerol (didodecanoyl, n-C12:0) + Phosphate  (periplasm)
   Genes: WP_084588722.1

66. Cardiolipin synthase (periplasmic, n-C12:0)
   2 Phosphatidylglycerol (didodecanoyl, n-C12:0) ⇌ Cardiolipin (tetradodecanoyl, n-C12:0) + Glycerol  (periplasm)
   Genes: WP_039669913.1

67. Cardiolipin hydrolase (periplasm, n-C12:0)
   Cardiolipin (tetradodecanoyl, n-C12:0) + H2O → H+ + 1,2-didodecanoyl-sn-glycerol 3-phosphate + Phosphatidylglycerol (didodecanoyl, n-C12:0)  (periplasm)

68. Phosphatidate phosphatase (periplasmic, n-C12:0)
   H2O + 1,2-didodecanoyl-sn-glycerol 3-phosphate → 1,2-Diacyl-sn-glycerol (didodecanoyl, n-C12:0) + Phosphate  (periplasm)

69. Cardiolipin synthase (periplasmic, n-C14:0)
   2 Phosphatidylglycerol (ditetradecanoyl, n-C14:0) ⇌ Cardiolipin (tetratetradecanoyl, n-C14:0) + Glycerol  (periplasm)
   Genes: WP_039669913.1

70. Cardiolipin hydrolase (periplasm, n-C14:0)
   Cardiolipin (tetratetradecanoyl, n-C14:0) + H2O → H+ + 1,2-ditetradecanoyl-sn-glycerol 3-phosphate + Phosphatidylglycerol (ditetradecanoyl, n-C14:0)  (periplasm)

71. Phosphatidate phosphatase (periplasmic, n-C14:0)
   H2O + 1,2-ditetradecanoyl-sn-glycerol 3-phosphate → 1,2-Diacyl-sn-glycerol (ditetradecanoyl, n-C14:0) + Phosphate  (periplasm)

72. Cardiolipin synthase (periplasmic, n-C14:1)
   2 Phosphatidylglycerol (ditetradec-7-enoyl, n-C14:1) ⇌ Cardiolipin (tetratetradec-7-enoyl, n-C14:1) + Glycerol  (periplasm)
   Genes: WP_039669913.1

73. Cardiolipin hydrolase (periplasm, n-C14:1)
   Cardiolipin (tetratetradec-7-enoyl, n-C14:1) + H2O → H+ + 1,2-ditetradec-7-enoyl-sn-glycerol 3-phosphate + Phosphatidylglycerol (ditetradec-7-enoyl, n-C14:1)  (periplasm)

74. Phosphatidate phosphatase (periplasmic, n-C14:1)
   H2O + 1,2-ditetradec-7-enoyl-sn-glycerol 3-phosphate → 1,2-Diacyl-sn-glycerol (ditetradec-7-enoyl, n-C14:1) + Phosphate  (periplasm)

75. Phospholipase A2 (phosphatidate, n-C14:1) (periplasm), EC 3.1.1.4
   H2O + 1,2-ditetradec-7-enoyl-sn-glycerol 3-phosphate → 1-tetradec-7-enoyl-sn-glycerol 3-phosphate + H+ + Tetradecenoate (n-C14:1)  (periplasm)

76. Lysophospholipase L1 (2-acylglycerophosphotidate, n-C14:1) (periplasm), EC 3.1.1.5
   1-tetradec-7-enoyl-sn-glycerol 3-phosphate + H2O → Glycerol 3-phosphate + H+ + Tetradecenoate (n-C14:1)  (periplasm)

77. Cardiolipin synthase (periplasmic, n-C16:0)
   2 Phosphatidylglycerol (dihexadecanoyl, n-C16:0) ⇌ Cardiolipin (tetrahexadecanoyl, n-C16:0) + Glycerol  (periplasm)
   Genes: WP_039669913.1

78. Cardiolipin hydrolase (periplasm, n-C16:0)
   Cardiolipin (tetrahexadecanoyl, n-C16:0) + H2O → H+ + 1,2-dihexadecanoyl-sn-glycerol 3-phosphate + Phosphatidylglycerol (dihexadecanoyl, n-C16:0)  (periplasm)

79. Phospholipase A2 (phosphatidate, n-C16:0) (periplasm), EC 3.1.1.4
   H2O + 1,2-dihexadecanoyl-sn-glycerol 3-phosphate → 1-hexadecanoyl-sn-glycerol 3-phosphate + H+ + Hexadecanoate (n-C16:0)  (periplasm)

80. Lysophospholipase L1 (2-acylglycerophosphotidate, n-C16:0) (periplasm), EC 3.1.1.5
   1-hexadecanoyl-sn-glycerol 3-phosphate + H2O → Glycerol 3-phosphate + H+ + Hexadecanoate (n-C16:0)  (periplasm)

81. Cardiolipin synthase (periplasmic, n-C16:1)
   2 Phosphatidylglycerol (dihexadec-9-enoyl, n-C16:1) ⇌ Cardiolipin (tetrahexadec-9-enoyl, n-C16:1) + Glycerol  (periplasm)
   Genes: WP_039669913.1

82. Cardiolipin hydrolase (periplasm, n-C16:1)
   Cardiolipin (tetrahexadec-9-enoyl, n-C16:1) + H2O → H+ + 1,2-dihexadec-9-enoyl-sn-glycerol 3-phosphate + Phosphatidylglycerol (dihexadec-9-enoyl, n-C16:1)  (periplasm)

83. Phospholipase A1 (phosphatidate, n-C16:1) (periplasm)
   H2O + 1,2-dihexadec-9-enoyl-sn-glycerol 3-phosphate → 2-hexadec-9-enoyl-sn-glycerol 3-phosphate + Hexadecenoate (n-C16:1)  (periplasm)

84. Cardiolipin synthase (periplasmic, n-C18:0)
   2 Phosphatidylglycerol (dioctadecanoyl, n-C18:0) ⇌ Cardiolipin (tetraoctadecanoyl, n-C18:0) + Glycerol  (periplasm)
   Genes: WP_039669913.1

85. Cardiolipin hydrolase (periplasm, n-C18:0)
   Cardiolipin (tetraoctadecanoyl, n-C18:0) + H2O → H+ + 1,2-dioctadecanoyl-sn-glycerol 3-phosphate + Phosphatidylglycerol (dioctadecanoyl, n-C18:0)  (periplasm)

86. Phospholipase A2 (phosphatidate, n-C18:0) (periplasm), EC 3.1.1.4
   H2O + 1,2-dioctadecanoyl-sn-glycerol 3-phosphate → 1-octadecanoyl-sn-glycerol 3-phosphate + H+ + Octadecanoate (n-C18:0)  (periplasm)

87. Lysophospholipase L1 (2-acylglycerophosphotidate, n-C18:0) (periplasm), EC 3.1.1.5
   1-octadecanoyl-sn-glycerol 3-phosphate + H2O → Glycerol 3-phosphate + H+ + Octadecanoate (n-C18:0)  (periplasm)

88. Cardiolipin synthase (periplasmic, n-C18:1)
   2 Phosphatidylglycerol (dioctadec-11-enoyl, n-C18:1) ⇌ Cardiolipin (tetraoctadec-11-enoyl, n-C18:1) + Glycerol  (periplasm)
   Genes: WP_039669913.1

89. Cardiolipin hydrolase (periplasm, n-C18:1)
   Cardiolipin (tetraoctadec-11-enoyl, n-C18:1) + H2O → H+ + 1,2-dioctadec-11-enoyl-sn-glycerol 3-phosphate + Phosphatidylglycerol (dioctadec-11-enoyl, n-C18:1)  (periplasm)

90. Phosphatidate phosphatase (periplasmic, n-C18:1)
   H2O + 1,2-dioctadec-11-enoyl-sn-glycerol 3-phosphate → 1,2-Diacyl-sn-glycerol (dioctadec-11-enoyl, n-C18:1) + Phosphate  (periplasm)

91. Phosphatidylglycerol phosphate phosphatase (periplasm, n-C14:0)
   H2O + Phosphatidylglycerophosphate (ditetradecanoyl, n-C14:0) → Phosphatidylglycerol (ditetradecanoyl, n-C14:0) + Phosphate  (periplasm)
   Genes: WP_084588722.1

92. Phosphatidylglycerol phosphate phosphatase (periplasm, n-C14:1)
   H2O + Phosphatidylglycerophosphate (ditetradec-7-enoyl, n-C14:1) → Phosphatidylglycerol (ditetradec-7-enoyl, n-C14:1) + Phosphate  (periplasm)
   Genes: WP_084588722.1

93. Phosphatidylglycerol phosphate phosphatase (periplasm, n-C16:0), EC 3.1.3.27
   H2O + Phosphatidylglycerophosphate (dihexadecanoyl, n-C16:0) → Phosphatidylglycerol (dihexadecanoyl, n-C16:0) + Phosphate  (periplasm)
   Genes: WP_084588722.1

94. Phosphatidylglycerol phosphate phosphatase (periplasm, n-C16:1), EC 3.1.3.27
   H2O + Phosphatidylglycerophosphate (dihexadec-9-enoyl, n-C16:1) → Phosphatidylglycerol (dihexadec-9-enoyl, n-C16:1) + Phosphate  (periplasm)
   Genes: WP_084588722.1

95. Phosphatidylglycerol phosphate phosphatase (periplasm, n-C18:0), EC 3.1.3.27
   H2O + Phosphatidylglycerophosphate (dioctadecanoyl, n-C18:0) → Phosphatidylglycerol (dioctadecanoyl, n-C18:0) + Phosphate  (periplasm)
   Genes: WP_084588722.1

96. Phosphatidylglycerol phosphate phosphatase (periplasm, n-C18:1), EC 3.1.3.27
   H2O + Phosphatidylglycerophosphate (dioctadec-11-enoyl, n-C18:1) → Phosphatidylglycerol (dioctadec-11-enoyl, n-C18:1) + Phosphate  (periplasm)
   Genes: WP_084588722.1

97. Phospholipase A1 (phosphatidylethanolamine, n-C14:1) (periplasm)
   H2O + Phosphatidylethanolamine (ditetradec-7-enoyl, n-C14:1) → 2-Acyl-sn-glycero-3-phosphoethanolamine (n-C14:1) + H+ + Tetradecenoate (n-C14:1)  (periplasm)

98. Phospholipase A2 (phosphatidylethanolamine, n-C12:0) (periplasm)
   H2O + Phosphatidylethanolamine (didodecanoyl, n-C12:0) → 1-Acyl-sn-glycero-3-phosphoethanolamine (n-C12:0) + Dodecanoate (n-C12:0) + H+  (periplasm)

99. Lysophospholipase L1 (2-acylglycerophosphoethanolamine, n-C12:0) (periplasm)
   1-Acyl-sn-glycero-3-phosphoethanolamine (n-C12:0) + H2O → Dodecanoate (n-C12:0) + Sn-Glycero-3-phosphoethanolamine + H+  (periplasm)

100. Phospholipase A2 (phosphatidylethanolamine, n-C14:0) (periplasm)
   H2O + Phosphatidylethanolamine (ditetradecanoyl, n-C14:0) → 1-Acyl-sn-glycero-3-phosphoethanolamine (n-C14:0) + H+ + Tetradecanoate (n-C14:0)  (periplasm)

101. Lysophospholipase L1 (2-acylglycerophosphoethanolamine, n-C14:0) (periplasm)
   1-Acyl-sn-glycero-3-phosphoethanolamine (n-C14:0) + H2O → Sn-Glycero-3-phosphoethanolamine + H+ + Tetradecanoate (n-C14:0)  (periplasm)

102. Phospholipase A2 (phosphatidylethanolamine, n-C16:0) (periplasm)
   H2O + Phosphatidylethanolamine (dihexadecanoyl, n-C16:0) → 1-Acyl-sn-glycero-3-phosphoethanolamine (n-C16:0) + H+ + Hexadecanoate (n-C16:0)  (periplasm)

103. Lysophospholipase L1 (2-acylglycerophosphoethanolamine, n-C16:0) (periplasm)
   1-Acyl-sn-glycero-3-phosphoethanolamine (n-C16:0) + H2O → Sn-Glycero-3-phosphoethanolamine + H+ + Hexadecanoate (n-C16:0)  (periplasm)

104. Phospholipase A2 (phosphatidylethanolamine, n-C18:0) (periplasm)
   H2O + Phosphatidylethanolamine (dioctadecanoyl, n-C18:0) → 1-Acyl-sn-glycero-3-phosphoethanolamine (n-C18:0) + H+ + Octadecanoate (n-C18:0)  (periplasm)

105. Lysophospholipase L1 (2-acylglycerophosphoethanolamine, n-C18:0) (periplasm)
   1-Acyl-sn-glycero-3-phosphoethanolamine (n-C18:0) + H2O → Sn-Glycero-3-phosphoethanolamine + H+ + Octadecanoate (n-C18:0)  (periplasm)

Subsystem: Glycerophospholipid metabolism